MapMan bin: Protein translocation > mitochondrion > inner mitochondrion membrane TIM22 insertion system > component Tim8
Species: Glycine max
Database: MapMan bin assignment (MapMan store resource 533)
Identifier: 23.2.4.2
Parent bin: Protein translocation > mitochondrion > inner mitochondrion membrane TIM22 insertion system

Genes assigned to this bin (3):
- LOC100306621 (mitochondrial import inner membrane translocase subunit TIM8)
- LOC100791637 (mitochondrial import inner membrane translocase subunit TIM8)
- glyma.05g202400
